A KEGG organism pathway
Organism: Mycoplasmopsis bovirhinis (Prokaryotes > Bacteria > Mycoplasmatota > Mycoplasmopsis)
The steps and any description are KEGG's general ones. This genome's genes are matched to them by orthology.
Only part of this genome's gene assignments is listed here.

Reactions
* Acetyl phosphate <=> Acetate. ATP + Acetate <=> ADP + Acetyl phosphate (R00315, EC 2.7.2.1). Catalysed by acetate kinase: CO229_03155.

Name of this pathway: Carbon fixation pathways in prokaryotes - Mycoplasmopsis bovirhinis
KEGG pathway mboh00720
Class: Metabolism > Energy metabolism
